Dimethylallyl diphosphate biosynthesis in Rosellinia necatrix

Class: Isoprenoid biosynthesis. Proteins placed by automatic annotation (unreviewed entries).

Sub-pathway: dimethylallyl diphosphate from isopentenyl diphosphate
Step 1 of 1: isopentenyl-diphosphate Delta-isomerase (EC 5.3.3.2). Genes: A0A1W2TEC8
  isopentenyl diphosphate = dimethylallyl diphosphate [RHEA:23284]
